Integrated stress response (ISR) signaling pathway - Nocardiopsis dassonvillei
KEGG pathway nda04156
Organism: Nocardiopsis dassonvillei (Prokaryotes > Bacteria > Actinomycetota > Nocardiopsis)
Derived from the reference map by orthology, which does not show that the pathway is active here.
Class: Cellular Processes > Cell growth and death

## Genes
* Ndas_R0019: tRNA-Met [K14230]
* Ndas_R0046: tRNA-Met [K14230]
* Ndas_R0047: tRNA-Met [K14230]
* Ndas_R0067: tRNA-Met [K14230]
* Ndas_5471: chaperone protein DnaK [K04043]
* Ndas_4025: chaperonin GroEL [K04077; EC 5.6.1.7]
* Ndas_4199: chaperonin GroEL [K04077; EC 5.6.1.7]
